Organism: Mycolicibacterium iranicum. Proteins placed by automatic annotation (unreviewed entries).

Sub-pathway: D-glyceraldehyde 3-phosphate and beta-D-fructose 6-phosphate from D-ribose 5-phosphate and D-xylulose 5-phosphate (non-oxidative stage)
Step 2 of 3: transaldolase (EC 2.2.1.2). Genes: tal (FHR72_001968, A0A839Q313)
  D-sedoheptulose 7-phosphate + D-glyceraldehyde 3-phosphate = D-erythrose 4-phosphate + beta-D-fructose 6-phosphate [RHEA:17053]

Sub-pathway: D-ribulose 5-phosphate from D-glucose 6-phosphate (oxidative stage)
Step 1 of 3: glucose-6-phosphate dehydrogenase (NADP(+)) (EC 1.1.1.49); glucose-6-phosphate dehydrogenase [NAD(P)(+)] (EC 1.1.1.363). Genes: zwf (FHR72_000053, A0A839Q2W0), zwf (FHR72_001967, A0A839Q3M9), zwf (FHR72_003005, A0A839Q644)
  D-glucose 6-phosphate + NADP(+) = 6-phospho-D-glucono-1,5-lactone + NADPH + H(+) [RHEA:15841]
Step 2 of 3: 6-phosphogluconolactonase (EC 3.1.1.31). Genes: pgl (FHR72_001965, A0A839Q4A0)
  6-phospho-D-glucono-1,5-lactone + H2O = 6-phospho-D-gluconate + H(+) [RHEA:12556]
Step 3 of 3: phosphogluconate dehydrogenase (NADP(+)-dependent, decarboxylating) (EC 1.1.1.44). Genes: FHR72_004142 (A0A839Q8X8)
  6-phospho-D-gluconate + NADP(+) = D-ribulose 5-phosphate + CO2 + NADPH [RHEA:10116]

Pathway: pentose phosphate pathway (carbohydrate degradation) in Mycolicibacterium iranicum.
